Organism: Triticum aestivum
Source: MapMan bin assignment (PLAZA 5.0)

Genes assigned to this bin (24):
- LOC123103698 (TPR repeat-containing thioredoxin TDX)
- LOC543423 (thioredoxin H4-2)
- LOC123190554 (thioredoxin-like protein CXXS1)
- LOC123121474 (TPR repeat-containing thioredoxin TDX)
- LOC123153253 (thioredoxin H5-like)
- LOC123182374 (thioredoxin H5)
- LOC123180643 (thioredoxin H4-2)
- LOC123182554 (thioredoxin H-type-like)
- LOC123137065 (thioredoxin H5)
- LOC100192182 (thioredoxin H2-2)
- LOC543303 (thioredoxin H-type-like)
- LOC123054702 (thioredoxin-like protein CXXS1)
- LOC123046863 (thioredoxin-like protein CXXS1)
- LOC123172441 (thioredoxin H1)
- LOC123039932 (thioredoxin H4-2)
- LOC123060133 (thioredoxin H5)
- LOC543068 (thioredoxin H-type)
- TraesCS7D03G0002600
- LOC123111917 (TPR repeat-containing thioredoxin TDX)
- LOC123105479 (thioredoxin H2-2)
- LOC123139296 (thioredoxin H-type)
- TraesCS2D03G0548100
- TraesCS2B03G0656900
- LOC542883 (thioredoxin H-type-like)

MapMan bin: Redox homeostasis > thiol-based redox regulation > thioredoxin activities > H-type thioredoxin
Identifier: 10.4.3.2
Parent bin: Redox homeostasis > thiol-based redox regulation > thioredoxin activities
